Organism: Coffea canephora
Source: MapMan bin assignment (PLAZA 5.0)

Subgroup 1 (4):
Cc03_g00580, Cc04_g02490, Cc04_g06780, Cc11_g09350

Regulatory protein (3):
Cc00_g13070, Cc00_g20090, Cc07_g14780

MapMan bin: RNA processing > RNA 3'-end processing > mRNA polyadenylation > poly(A) RNA polymerase activity
Identifier: 16.3.1.1
Parent bin: RNA processing > RNA 3'-end processing > mRNA polyadenylation
Child terms with annotated genes: RNA processing > RNA 3'-end processing > mRNA polyadenylation > poly(A) RNA polymerase activity > poly(A) RNA polymerase (4); RNA processing > RNA 3'-end processing > mRNA polyadenylation > poly(A) RNA polymerase activity > poly(A) RNA polymerase regulatory protein (3)
